Clusters of the STRING functional association network
Organism: Streptomyces olivochromogenes

Mostly uncharacterized, incl. Arsenical pump ATPase, ArsA/GET3, and Methylglyoxal metabolic process: KUN48543.1 (Hypothetical protein); KUN48548.1 (Hypothetical protein); KUN47894.1 (Cyclase); KUN46651.1 (Glycerol acyltransferase); KUN46652.1 (NAD-dependent dehydratase); KUN46544.1 (Hypothetical protein); KUN46254.1 (Acetyltransferase); KUN46311.1 (ABC transporter ATP-binding protein); KUN45346.1 (TesB-like acyl-CoA thioesterase 3); KUN45235.1 (Hypothetical protein); KUN45236.1 (Hypothetical protein); KUN45258.1 (Hypothetical protein); KUN45241.1 (Hypothetical protein); KUN44237.1 (TetR family transcriptional regulator); KUN44238.1 (Hypothetical protein); KUN44240.1 (Hypothetical protein); KUN44337.1 (Oxidoreductase); KUN44346.1 (MBL fold metallo-hydrolase); KUN44347.1 (NUDIX hydrolase); KUN44348.1 (LysR family transcriptional regulator); KUN44349.1 (ATPase); KUN44350.1 (Anion-transporting ATPase); KUN43201.1 (GDSL family lipase); KUN43203.1 (Hypothetical protein); KUN42388.1 (Hypothetical protein)
Mixed, incl. Arsenical pump ATPase, ArsA/GET3, and Methylglyoxal metabolic process: KUN47894.1 (Cyclase); KUN46651.1 (Glycerol acyltransferase); KUN46652.1 (NAD-dependent dehydratase); KUN46311.1 (ABC transporter ATP-binding protein); KUN45346.1 (TesB-like acyl-CoA thioesterase 3); KUN45235.1 (Hypothetical protein); KUN45236.1 (Hypothetical protein); KUN45258.1 (Hypothetical protein); KUN45241.1 (Hypothetical protein); KUN44237.1 (TetR family transcriptional regulator); KUN44238.1 (Hypothetical protein); KUN44240.1 (Hypothetical protein); KUN44337.1 (Oxidoreductase); KUN44346.1 (MBL fold metallo-hydrolase); KUN44347.1 (NUDIX hydrolase); KUN44348.1 (LysR family transcriptional regulator); KUN44349.1 (ATPase); KUN44350.1 (Anion-transporting ATPase)
Mixed, incl. Arsenical pump ATPase, ArsA/GET3, and ABC1 atypical kinase-like domain: KUN47894.1 (Cyclase); KUN46651.1 (Glycerol acyltransferase); KUN46652.1 (NAD-dependent dehydratase); KUN46311.1 (ABC transporter ATP-binding protein); KUN45241.1 (Hypothetical protein); KUN44337.1 (Oxidoreductase); KUN44346.1 (MBL fold metallo-hydrolase); KUN44347.1 (NUDIX hydrolase); KUN44348.1 (LysR family transcriptional regulator); KUN44349.1 (ATPase); KUN44350.1 (Anion-transporting ATPase)
Mixed, incl. ABC1 atypical kinase-like domain, and Putative sensory transduction regulator YbjN: KUN47894.1 (Cyclase); KUN46651.1 (Glycerol acyltransferase); KUN46652.1 (NAD-dependent dehydratase); KUN46311.1 (ABC transporter ATP-binding protein); KUN45241.1 (Hypothetical protein); KUN44337.1 (Oxidoreductase)
Mixed, incl. Enoyl-CoA hydratase/isomerase, and Thiolase, conserved site: KUN49954.1 (Hypothetical protein); echA5 (enoyl-CoA hydratase); KUN49558.1 (3-hydroxyacyl-CoA dehydrogenase); KUN49559.1 (acetyl-CoA acetyltransferase); KUN49560.1 (acyl-CoA dehydrogenase); KUN49589.1 (succinyl-CoA--3-ketoacid-CoA transferase); KUN49590.1 (succinyl-CoA--3-ketoacid-CoA transferase); KUN49591.1 (Catalyzes the thiolytic cleavage of beta-ketoadipyl-CoA to succinate a); KUN48647.1 (3-hydroxybutyryl-CoA dehydrogenase); fadA5 (acetyl-CoA acetyltransferase); atoB (acetyl-CoA acetyltransferase); KUN47820.1 (acyl-CoA dehydrogenase); KUN47703.1 (acyl-CoA dehydrogenase); KUN47718.1 (3-hydroxybutyryl-CoA dehydrogenase); KUN47646.1 (acyl-CoA dehydrogenase); KUN47695.1 (acetoacetyl-CoA synthetase); KUN46264.1 (enoyl-CoA hydratase); KUN46478.1 (3-hydroxybutyryl-CoA dehydrogenase); KUN46493.1 (acetyl-CoA acetyltransferase); KUN45283.1 (enoyl-CoA hydratase); KUN44995.1 (enoyl-CoA hydratase); paaG_3 (enoyl-CoA hydratase); KUN43888.1 (enoyl-CoA hydratase); KUN43919.1 (enoyl-CoA hydratase); KUN43929.1 (enoyl-CoA hydratase); KUN44143.1 (Catalyzes the thiolytic cleavage of beta-ketoadipyl-CoA to succinate a); scoB (succinyl-CoA--3-ketoacid-CoA transferase); KUN44145.1 (succinyl-CoA--3-ketoacid-CoA transferase); KUN43724.1 (enoyl-CoA hydratase); AQJ27_30010 (Acyl-CoA dehydrogenase); KUN43653.1 (3-hydroxyacyl-CoA dehydrogenase); KUN43654.1 (acetyl-CoA acetyltransferase); KUN43202.1 (acetyl-CoA acetyltransferase); atoB_1 (acetyl-CoA acetyltransferase); KUN42808.1 (enoyl-CoA hydratase); KUN42465.1 (acetoacetyl-CoA synthetase); KUN42254.1 (Hypothetical protein); KUN42352.1 (acetyl-CoA acetyltransferase); paaG_3-2 (enoyl-CoA hydratase); KUN41800.1 (acyl-CoA dehydrogenase); fadB_1 (hydroxylacyl-CoA dehydrogenase); paaG_5 (enoyl-CoA hydratase); KUN40761.1 (acyl-CoA dehydrogenase); KUN40806.1 (acyl-CoA dehydrogenase); KUN40570.1 (acyl-CoA dehydrogenase); KUN38955.1 (acetoacetyl-CoA synthetase); fabV (trans-2-enoyl-CoA reductase); AQJ27_46955 (Enoyl-CoA hydratase); KUN35312.1 (3-hydroxyacyl-CoA dehydrogenase); echA8 (enoyl-CoA hydratase); KUN34721.1 (3-hydroxyisobutyrate dehydrogenase); KUN34722.1 (3-hydroxyisobutyryl-CoA hydrolase); KUN34723.1 (acyl-CoA dehydrogenase); KUN34724.1 (Methylmalonate-semialdehyde dehydrogenase); KUN34310.1 (Hypothetical protein)
Arsenical pump ATPase, ArsA/GET3, and Methylglyoxal metabolic process: KUN44346.1 (MBL fold metallo-hydrolase); KUN44347.1 (NUDIX hydrolase); KUN44348.1 (LysR family transcriptional regulator); KUN44349.1 (ATPase); KUN44350.1 (Anion-transporting ATPase)
Mixed, incl. Lipid oxidation, and 3-hydroxyacyl-CoA dehydrogenase, NAD binding: KUN49954.1 (Hypothetical protein); KUN49589.1 (succinyl-CoA--3-ketoacid-CoA transferase); KUN49590.1 (succinyl-CoA--3-ketoacid-CoA transferase); KUN49591.1 (Catalyzes the thiolytic cleavage of beta-ketoadipyl-CoA to succinate a); KUN48647.1 (3-hydroxybutyryl-CoA dehydrogenase); fadA5 (acetyl-CoA acetyltransferase); atoB (acetyl-CoA acetyltransferase); KUN47718.1 (3-hydroxybutyryl-CoA dehydrogenase); KUN47695.1 (acetoacetyl-CoA synthetase); KUN46478.1 (3-hydroxybutyryl-CoA dehydrogenase); KUN46493.1 (acetyl-CoA acetyltransferase); KUN45283.1 (enoyl-CoA hydratase); KUN43919.1 (enoyl-CoA hydratase); KUN43929.1 (enoyl-CoA hydratase); KUN44143.1 (Catalyzes the thiolytic cleavage of beta-ketoadipyl-CoA to succinate a); scoB (succinyl-CoA--3-ketoacid-CoA transferase); KUN44145.1 (succinyl-CoA--3-ketoacid-CoA transferase); KUN43724.1 (enoyl-CoA hydratase); KUN43653.1 (3-hydroxyacyl-CoA dehydrogenase); KUN43654.1 (acetyl-CoA acetyltransferase); KUN43202.1 (acetyl-CoA acetyltransferase); atoB_1 (acetyl-CoA acetyltransferase); KUN42465.1 (acetoacetyl-CoA synthetase); KUN42254.1 (Hypothetical protein); KUN42352.1 (acetyl-CoA acetyltransferase); paaG_3-2 (enoyl-CoA hydratase); fadB_1 (hydroxylacyl-CoA dehydrogenase); paaG_5 (enoyl-CoA hydratase); KUN38955.1 (acetoacetyl-CoA synthetase); AQJ27_46955 (Enoyl-CoA hydratase); KUN35312.1 (3-hydroxyacyl-CoA dehydrogenase); KUN34310.1 (Hypothetical protein)
Mixed, incl. Bacterial extracellular solute-binding protein, and Phospholipase activity: KUN48543.1 (Hypothetical protein); KUN48548.1 (Hypothetical protein); KUN43201.1 (GDSL family lipase); KUN43203.1 (Hypothetical protein); KUN42388.1 (Hypothetical protein)
Thiolase, conserved site, and 3-hydroxyacyl-CoA dehydrogenase, NAD binding: KUN49954.1 (Hypothetical protein); KUN49589.1 (succinyl-CoA--3-ketoacid-CoA transferase); KUN49590.1 (succinyl-CoA--3-ketoacid-CoA transferase); KUN49591.1 (Catalyzes the thiolytic cleavage of beta-ketoadipyl-CoA to succinate a); KUN48647.1 (3-hydroxybutyryl-CoA dehydrogenase); fadA5 (acetyl-CoA acetyltransferase); atoB (acetyl-CoA acetyltransferase); KUN47718.1 (3-hydroxybutyryl-CoA dehydrogenase); KUN47695.1 (acetoacetyl-CoA synthetase); KUN46478.1 (3-hydroxybutyryl-CoA dehydrogenase); KUN46493.1 (acetyl-CoA acetyltransferase); KUN45283.1 (enoyl-CoA hydratase); KUN44143.1 (Catalyzes the thiolytic cleavage of beta-ketoadipyl-CoA to succinate a); scoB (succinyl-CoA--3-ketoacid-CoA transferase); KUN44145.1 (succinyl-CoA--3-ketoacid-CoA transferase); KUN43653.1 (3-hydroxyacyl-CoA dehydrogenase); KUN43654.1 (acetyl-CoA acetyltransferase); KUN43202.1 (acetyl-CoA acetyltransferase); atoB_1 (acetyl-CoA acetyltransferase); KUN42465.1 (acetoacetyl-CoA synthetase); KUN42254.1 (Hypothetical protein); KUN42352.1 (acetyl-CoA acetyltransferase); fadB_1 (hydroxylacyl-CoA dehydrogenase); KUN38955.1 (acetoacetyl-CoA synthetase); KUN35312.1 (3-hydroxyacyl-CoA dehydrogenase)
Mixed, incl. PmbA/TldA metallopeptidase domain 1, and Transglycosylase associated protein: KUN48240.1 (Hypothetical protein); KUN48241.1 (Hypothetical protein); KUN48242.1 (Signal peptidase); tyrS (tyrosine--tRNA ligase); KUN48244.1 (Peptidase); KUN48245.1 (Peptidase C69); KUN48248.1 (Hypothetical protein)
Mostly uncharacterized, incl. Na+/H+ antiporter 1, and FomD-like superfamily: KUN48284.1 (SAM-dependent methyltransferase); AQJ27_11595 (GDP-mannose-dependent alpha-(1-2)-phosphatidylinositol mannosyltransfe); KUN47558.1 (Hypothetical protein); KUN46199.1 (Hypothetical protein); KUN46204.1 (Hypothetical protein); whiB_3 (Transcription factor WhiB); nhaA (Sodium:proton antiporter); KUN44342.1 (Transporter); KUN44343.1 (Alpha/beta hydrolase); AQJ27_26760 (Uncharacterized protein); KUN44496.1 (RNA polymerase subunit sigma-24); KUN44400.1 (Hypothetical protein); KUN44402.1 (Nucleoid-associated protein); KUN44403.1 (Hypothetical protein); KUN42929.1 (Topoisomerase II); KUN42930.1 (ATP-binding protein); KUN43010.1 (DNA-binding protein)
Mostly uncharacterized, incl. Na+/H+ antiporter 1, and FomD-like superfamily: KUN48284.1 (SAM-dependent methyltransferase); AQJ27_11595 (GDP-mannose-dependent alpha-(1-2)-phosphatidylinositol mannosyltransfe); KUN47558.1 (Hypothetical protein); KUN46199.1 (Hypothetical protein); KUN46204.1 (Hypothetical protein); whiB_3 (Transcription factor WhiB); nhaA (Sodium:proton antiporter); KUN44342.1 (Transporter); KUN44343.1 (Alpha/beta hydrolase); KUN42929.1 (Topoisomerase II); KUN42930.1 (ATP-binding protein); KUN43010.1 (DNA-binding protein)
Mixed, incl. Ubiquitin-like protein transferase activity, and Glycosyl transferase 4-like: KUN48284.1 (SAM-dependent methyltransferase); AQJ27_11595 (GDP-mannose-dependent alpha-(1-2)-phosphatidylinositol mannosyltransfe); KUN47558.1 (Hypothetical protein); KUN42929.1 (Topoisomerase II); KUN42930.1 (ATP-binding protein); KUN43010.1 (DNA-binding protein)
Mixed, incl. Thiolase, conserved site, and Coenzyme A transferase: KUN49589.1 (succinyl-CoA--3-ketoacid-CoA transferase); KUN49590.1 (succinyl-CoA--3-ketoacid-CoA transferase); KUN49591.1 (Catalyzes the thiolytic cleavage of beta-ketoadipyl-CoA to succinate a); KUN48647.1 (3-hydroxybutyryl-CoA dehydrogenase); fadA5 (acetyl-CoA acetyltransferase); atoB (acetyl-CoA acetyltransferase); KUN47695.1 (acetoacetyl-CoA synthetase); KUN46493.1 (acetyl-CoA acetyltransferase); KUN44143.1 (Catalyzes the thiolytic cleavage of beta-ketoadipyl-CoA to succinate a); scoB (succinyl-CoA--3-ketoacid-CoA transferase); KUN44145.1 (succinyl-CoA--3-ketoacid-CoA transferase); KUN43653.1 (3-hydroxyacyl-CoA dehydrogenase); KUN43654.1 (acetyl-CoA acetyltransferase); KUN43202.1 (acetyl-CoA acetyltransferase); KUN42465.1 (acetoacetyl-CoA synthetase); KUN42254.1 (Hypothetical protein); fadB_1 (hydroxylacyl-CoA dehydrogenase); KUN38955.1 (acetoacetyl-CoA synthetase); KUN35312.1 (3-hydroxyacyl-CoA dehydrogenase)
Mixed, incl. SMODS and SLOG-associating 2TM effector domain 2, and Bacterial nucleoid: AQJ27_26760 (Uncharacterized protein); KUN44496.1 (RNA polymerase subunit sigma-24); KUN44400.1 (Hypothetical protein); KUN44402.1 (Nucleoid-associated protein); KUN44403.1 (Hypothetical protein)
Synthesis and degradation of ketone bodies, and Acetoacetyl-CoA synthase: KUN48647.1 (3-hydroxybutyryl-CoA dehydrogenase); fadA5 (acetyl-CoA acetyltransferase); KUN47695.1 (acetoacetyl-CoA synthetase); KUN46493.1 (acetyl-CoA acetyltransferase); KUN44143.1 (Catalyzes the thiolytic cleavage of beta-ketoadipyl-CoA to succinate a); scoB (succinyl-CoA--3-ketoacid-CoA transferase); KUN44145.1 (succinyl-CoA--3-ketoacid-CoA transferase); KUN43202.1 (acetyl-CoA acetyltransferase); KUN42465.1 (acetoacetyl-CoA synthetase); KUN42254.1 (Hypothetical protein); fadB_1 (hydroxylacyl-CoA dehydrogenase); KUN38955.1 (acetoacetyl-CoA synthetase); KUN35312.1 (3-hydroxyacyl-CoA dehydrogenase)
Mixed, incl. ArgJ-like domain superfamily, and Low temperature requirement A: KUN43325.1 (Hypothetical protein); KUN43326.1 (Hypothetical protein); KUN43327.1 (Hypothetical protein); KUN43328.1 (Hypothetical protein); KUN43329.1 (Hypothetical protein)
Acetoacetyl-CoA synthase, and Thiolase, N-terminal domain: fadA5 (acetyl-CoA acetyltransferase); KUN47695.1 (acetoacetyl-CoA synthetase); KUN44143.1 (Catalyzes the thiolytic cleavage of beta-ketoadipyl-CoA to succinate a); KUN43202.1 (acetyl-CoA acetyltransferase); KUN42254.1 (Hypothetical protein); fadB_1 (hydroxylacyl-CoA dehydrogenase); KUN38955.1 (acetoacetyl-CoA synthetase); KUN35312.1 (3-hydroxyacyl-CoA dehydrogenase)
Mostly uncharacterized, incl. O-Antigen ligase, and Apolipoprotein N-acyltransferase: KUN47919.1 (Phytoene dehydrogenase); KUN47920.1 (Hypothetical protein); KUN47921.1 (TetR family transcriptional regulator); KUN47922.1 (Hypothetical protein); KUN47923.1 (ABC transporter ATP-binding protein); KUN47924.1 (Hypothetical protein); KUN47925.1 (Methyltransferase type 12); KUN47926.1 (Hypothetical protein); KUN44734.1 (Glycosyl transferase family 2); KUN44736.1 (Hypothetical protein); KUN44737.1 (O-antigen polymerase); lnt (Apolipoprotein N-acyltransferase); KUN44739.1 (NUDIX hydrolase); KUN40576.1 (Hypothetical protein); KUN40577.1 (GntR family transcriptional regulator)
Mixed, incl. Nodulation protein S (NodS), and ABC transporter: KUN47921.1 (TetR family transcriptional regulator); KUN47922.1 (Hypothetical protein); KUN47923.1 (ABC transporter ATP-binding protein); KUN47924.1 (Hypothetical protein); KUN47925.1 (Methyltransferase type 12); KUN47926.1 (Hypothetical protein)
Mixed, incl. O-Antigen ligase, and Apolipoprotein N-acyltransferase: KUN44734.1 (Glycosyl transferase family 2); KUN44736.1 (Hypothetical protein); KUN44737.1 (O-antigen polymerase); lnt (Apolipoprotein N-acyltransferase); KUN44739.1 (NUDIX hydrolase); KUN40576.1 (Hypothetical protein); KUN40577.1 (GntR family transcriptional regulator)
Mostly uncharacterized, incl. Transcription regulator PadR, N-terminal, and RNA ligase activity: KUN48577.1 (PadR family transcriptional regulator); KUN48578.1 (MATE family efflux transporter); KUN47463.1 (Alanine racemase); KUN44973.1 (Hypothetical protein); KUN44974.1 (MarR family transcriptional regulator); KUN44975.1 (MFS transporter); KUN45136.1 (2'-5' RNA ligase); KUN43838.1 (Hypothetical protein); KUN43839.1 (FAD-linked oxidoreductase); KUN43840.1 (MFS transporter); KUN43842.1 (Inositol monophosphatase); KUN43106.1 (Hypothetical protein); KUN43107.1 (MFS transporter); KUN43108.1 (Inositol-3-phosphate synthase); KUN43109.1 (PadR family transcriptional regulator); KUN41353.1 (Hypothetical protein)
Mixed, incl. Transcription regulator PadR, N-terminal, and Inositol biosynthetic process: KUN48577.1 (PadR family transcriptional regulator); KUN48578.1 (MATE family efflux transporter); KUN47463.1 (Alanine racemase); KUN43838.1 (Hypothetical protein); KUN43839.1 (FAD-linked oxidoreductase); KUN43840.1 (MFS transporter); KUN43842.1 (Inositol monophosphatase); KUN43106.1 (Hypothetical protein); KUN43107.1 (MFS transporter); KUN43108.1 (Inositol-3-phosphate synthase); KUN43109.1 (PadR family transcriptional regulator)
Mixed, incl. Inositol biosynthetic process, and Inositol phosphate phosphatase activity: KUN43842.1 (Inositol monophosphatase); KUN43106.1 (Hypothetical protein); KUN43107.1 (MFS transporter); KUN43108.1 (Inositol-3-phosphate synthase); KUN43109.1 (PadR family transcriptional regulator)
Mixed, incl. RNA ligase activity, and Ribbon-helix-helix: KUN44973.1 (Hypothetical protein); KUN44974.1 (MarR family transcriptional regulator); KUN44975.1 (MFS transporter); KUN45136.1 (2'-5' RNA ligase); KUN41353.1 (Hypothetical protein)
Mixed, incl. Protein of unknown function DUF664, and Glyoxalase-like domain, group 6: KUN50059.1 (Mini-circle protein); KUN49281.1 (Hypothetical protein); KUN48888.1 (Hypothetical protein); AQJ27_04715 (Transcriptional regulator); KUN49081.1 (SAM-dependent methyltransferase); KUN47810.1 (Hypothetical protein); KUN47338.1 (Phosphoglycerate mutase); KUN47339.1 (Hypothetical protein); mshC (cysteine--1-D-myo-inosityl 2-amino-2-deoxy-alpha-D-glucopyranoside lig); KUN47081.1 (Hypothetical protein); greA (Transcription elongation factor GreA); KUN46128.1 (Hypothetical protein); mca (Mycothiol conjugate amidase Mca); KUN46129.1 (Hypothetical protein); KUN46241.1 (Glyoxalase); mshB (N-acetyl-1-D-myo-inositol-2-amino-2-deoxy-alpha- D-glucopyranoside dea); KUN45963.1 (Glyoxalase); KUN45964.1 (Mini-circle protein); KUN46029.1 (Glyoxalase); KUN46030.1 (ABC transporter substrate-binding protein); KUN46031.1 (Hypothetical protein); KUN45680.1 (Disulfide bond formation protein DsbA); KUN45692.1 (Hypothetical protein); mshD (Mycothiol synthase); mshA (D-inositol-3-phosphate glycosyltransferase); KUN44771.1 (Hypothetical protein); KUN44292.1 (Transcriptional regulator); KUN44293.1 (Hypothetical protein); KUN44397.1 (MarR family transcriptional regulator); KUN44142.1 (MarR family transcriptional regulator); KUN43570.1 (Hypothetical protein); KUN43161.1 (Hypothetical protein); KUN43162.1 (Glyoxalase); KUN43215.1 (Transglycosylase); KUN43338.1 (MFS transporter); KUN43386.1 (Transcriptional regulator); KUN42953.1 (Glyoxalase); KUN43022.1 (MarR family transcriptional regulator); KUN42863.1 (Hypothetical protein); AQJ27_35570 (Lactoylglutathione lyase); KUN42606.1 (Hypothetical protein); KUN42607.1 (Hypothetical protein); KUN42608.1 (Hypothetical protein); KUN42406.1 (Hypothetical protein); KUN42367.1 (Oxidoreductase); KUN42426.1 (Mini-circle protein); KUN41333.1 (Hypothetical protein); KUN41370.1 (Hypothetical protein); KUN40893.1 (Bleomycin resistance protein); KUN40738.1 (GlcNAc-PI de-N-acetylase); KUN40765.1 (Hypothetical protein); KUN39672.1 (Glyoxalase); KUN39692.1 (Hypothetical protein); KUN39694.1 (Mini-circle protein); KUN39721.1 (MarR family transcriptional regulator); AQJ27_46000 (Uncharacterized protein); KUN36796.1 (Glyoxalase); KUN35978.1 (MarR family transcriptional regulator); KUN36012.1 (Transcriptional regulator); KUN34624.1 (Glyoxalase)
Mixed, incl. Protein of unknown function DUF664, and Glyoxalase-like domain, group 6: KUN50059.1 (Mini-circle protein); AQJ27_04715 (Transcriptional regulator); KUN46241.1 (Glyoxalase); KUN45963.1 (Glyoxalase); KUN45964.1 (Mini-circle protein); KUN46029.1 (Glyoxalase); KUN46030.1 (ABC transporter substrate-binding protein); KUN46031.1 (Hypothetical protein); KUN45692.1 (Hypothetical protein); KUN44292.1 (Transcriptional regulator); KUN44293.1 (Hypothetical protein); KUN43161.1 (Hypothetical protein); KUN43162.1 (Glyoxalase); KUN43338.1 (MFS transporter); KUN43386.1 (Transcriptional regulator); KUN42953.1 (Glyoxalase); KUN42863.1 (Hypothetical protein); AQJ27_35570 (Lactoylglutathione lyase); KUN42606.1 (Hypothetical protein); KUN42607.1 (Hypothetical protein); KUN42608.1 (Hypothetical protein); KUN42406.1 (Hypothetical protein); KUN42367.1 (Oxidoreductase); KUN42426.1 (Mini-circle protein); KUN40893.1 (Bleomycin resistance protein); KUN40765.1 (Hypothetical protein); KUN39672.1 (Glyoxalase); KUN39692.1 (Hypothetical protein); KUN39694.1 (Mini-circle protein); KUN36796.1 (Glyoxalase); KUN36012.1 (Transcriptional regulator); KUN34624.1 (Glyoxalase)
Protein of unknown function DUF664, and Glyoxalase-like domain, group 6: KUN50059.1 (Mini-circle protein); KUN46241.1 (Glyoxalase); KUN45963.1 (Glyoxalase); KUN45964.1 (Mini-circle protein); KUN46029.1 (Glyoxalase); KUN46030.1 (ABC transporter substrate-binding protein); KUN46031.1 (Hypothetical protein); KUN43161.1 (Hypothetical protein); KUN43162.1 (Glyoxalase); KUN42953.1 (Glyoxalase); KUN42863.1 (Hypothetical protein); AQJ27_35570 (Lactoylglutathione lyase); KUN42367.1 (Oxidoreductase); KUN42426.1 (Mini-circle protein); KUN40893.1 (Bleomycin resistance protein); KUN40765.1 (Hypothetical protein); KUN39672.1 (Glyoxalase); KUN39692.1 (Hypothetical protein); KUN39694.1 (Mini-circle protein); KUN36796.1 (Glyoxalase); KUN34624.1 (Glyoxalase)
Protein of unknown function DUF664, and Glyoxalase-like domain, group 6: KUN50059.1 (Mini-circle protein); KUN46241.1 (Glyoxalase); KUN45963.1 (Glyoxalase); KUN45964.1 (Mini-circle protein); KUN43161.1 (Hypothetical protein); KUN43162.1 (Glyoxalase); KUN42953.1 (Glyoxalase); KUN42863.1 (Hypothetical protein); AQJ27_35570 (Lactoylglutathione lyase); KUN40893.1 (Bleomycin resistance protein); KUN40765.1 (Hypothetical protein); KUN39672.1 (Glyoxalase); KUN39692.1 (Hypothetical protein); KUN39694.1 (Mini-circle protein); KUN36796.1 (Glyoxalase); KUN34624.1 (Glyoxalase)
DinB superfamily, and Glyoxalase-like domain, group 6: KUN45963.1 (Glyoxalase); KUN45964.1 (Mini-circle protein); KUN42953.1 (Glyoxalase); KUN42863.1 (Hypothetical protein); AQJ27_35570 (Lactoylglutathione lyase); KUN40765.1 (Hypothetical protein); KUN39672.1 (Glyoxalase); KUN39692.1 (Hypothetical protein); KUN39694.1 (Mini-circle protein); KUN36796.1 (Glyoxalase); KUN34624.1 (Glyoxalase)
DinB superfamily, and Glyoxalase-like domain, group 6: KUN42953.1 (Glyoxalase); KUN42863.1 (Hypothetical protein); AQJ27_35570 (Lactoylglutathione lyase); KUN39694.1 (Mini-circle protein); KUN36796.1 (Glyoxalase)
Mixed, incl. Protein of unknown function (DUF664), and Lytic endotransglycosylase activity: AQJ27_04715 (Transcriptional regulator); KUN45692.1 (Hypothetical protein); KUN44292.1 (Transcriptional regulator); KUN44293.1 (Hypothetical protein); KUN42406.1 (Hypothetical protein); KUN36012.1 (Transcriptional regulator)
Mixed, incl. Mycothiol metabolic process, and Helix_turn_helix multiple antibiotic resistance protein: KUN49281.1 (Hypothetical protein); KUN48888.1 (Hypothetical protein); KUN49081.1 (SAM-dependent methyltransferase); KUN47810.1 (Hypothetical protein); KUN47338.1 (Phosphoglycerate mutase); KUN47339.1 (Hypothetical protein); mshC (cysteine--1-D-myo-inosityl 2-amino-2-deoxy-alpha-D-glucopyranoside lig); KUN47081.1 (Hypothetical protein); greA (Transcription elongation factor GreA); KUN46128.1 (Hypothetical protein); mca (Mycothiol conjugate amidase Mca); KUN46129.1 (Hypothetical protein); mshB (N-acetyl-1-D-myo-inositol-2-amino-2-deoxy-alpha- D-glucopyranoside dea); KUN45680.1 (Disulfide bond formation protein DsbA); mshD (Mycothiol synthase); mshA (D-inositol-3-phosphate glycosyltransferase); KUN44771.1 (Hypothetical protein); KUN44397.1 (MarR family transcriptional regulator); KUN44142.1 (MarR family transcriptional regulator); KUN43570.1 (Hypothetical protein); KUN43215.1 (Transglycosylase); KUN43022.1 (MarR family transcriptional regulator); KUN41333.1 (Hypothetical protein); KUN41370.1 (Hypothetical protein); KUN40738.1 (GlcNAc-PI de-N-acetylase); KUN39721.1 (MarR family transcriptional regulator); AQJ27_46000 (Uncharacterized protein); KUN35978.1 (MarR family transcriptional regulator)
Mycothiol metabolic process, and DNA-templated transcription, elongation: KUN49281.1 (Hypothetical protein); KUN47338.1 (Phosphoglycerate mutase); KUN47339.1 (Hypothetical protein); mshC (cysteine--1-D-myo-inosityl 2-amino-2-deoxy-alpha-D-glucopyranoside lig); greA (Transcription elongation factor GreA); KUN46128.1 (Hypothetical protein); mca (Mycothiol conjugate amidase Mca); KUN46129.1 (Hypothetical protein); mshB (N-acetyl-1-D-myo-inositol-2-amino-2-deoxy-alpha- D-glucopyranoside dea); KUN45680.1 (Disulfide bond formation protein DsbA); mshD (Mycothiol synthase); mshA (D-inositol-3-phosphate glycosyltransferase); KUN40738.1 (GlcNAc-PI de-N-acetylase)
Mycothiol biosynthetic process: mshC (cysteine--1-D-myo-inosityl 2-amino-2-deoxy-alpha-D-glucopyranoside lig); mshB (N-acetyl-1-D-myo-inositol-2-amino-2-deoxy-alpha- D-glucopyranoside dea); KUN45680.1 (Disulfide bond formation protein DsbA); mshD (Mycothiol synthase); mshA (D-inositol-3-phosphate glycosyltransferase)
Coenzyme A transferase, and Acetoacetyl-CoA synthase: KUN48647.1 (3-hydroxybutyryl-CoA dehydrogenase); KUN46493.1 (acetyl-CoA acetyltransferase); scoB (succinyl-CoA--3-ketoacid-CoA transferase); KUN44145.1 (succinyl-CoA--3-ketoacid-CoA transferase); KUN42465.1 (acetoacetyl-CoA synthetase)
